MapMan bin: DNA damage response > base excision repair (BER) > apurinic/apyrimidinic (AP) endonuclease activities > AP-endonuclease (APE1)
Species: Lactuca sativa
Database: MapMan bin assignment (PLAZA 5.0)
Identifier: 14.5.10.1
Parent bin: DNA damage response > base excision repair (BER) > apurinic/apyrimidinic (AP) endonuclease activities

Genes assigned to this bin (1):
- Lsat_1_v5_gn_4_78300
